XMP biosynthesis via de novo pathway in Corynebacterium comes

Class: Purine metabolism. Proteins placed by automatic annotation (unreviewed entries).

Sub-pathway: XMP from IMP
Step 1 of 1: IMP dehydrogenase (EC 1.1.1.205). Genes: guaB1 (CETAM_02675, A0A6B8VXT8)
  IMP + NAD(+) + H2O = XMP + NADH + H(+) [RHEA:11708]
